L-homocysteine biosynthesis in Sylvia atricapilla

Class: Amino-acid biosynthesis. Proteins placed by automatic annotation (unreviewed entries).

Sub-pathway: L-homocysteine from S-adenosyl-L-homocysteine
Step 1 of 1: adenosylhomocysteinase (EC 3.13.2.1). Genes: Ahcyl1 (SYLATR_R07175, A0A7K7DTX1), Ahcyb (SYLATR_R04104, A0A7K7EJB6)
  S-adenosyl-L-homocysteine + H2O = L-homocysteine + adenosine [RHEA:21708]
